Galactose metabolism in Gopherus evgoodei

Class: Carbohydrate metabolism. Proteins placed by automatic annotation (unreviewed entries).

Member: aldose 1-epimerase (EC 5.1.3.3). Genes: GALM (A0A8C4VNQ9)
  alpha-D-glucose = beta-D-glucose [RHEA:10264]
  alpha-D-galactose = beta-D-galactose [RHEA:28675]
Member: UDP-glucose--hexose-1-phosphate uridylyltransferase (EC 2.7.7.12). Genes: GALT (A0A8C4W3Q6), LOC115653305 (A0A8C4W8Y1)
  alpha-D-galactose 1-phosphate + UDP-alpha-D-glucose = alpha-D-glucose 1-phosphate + UDP-alpha-D-galactose [RHEA:13989]
Member: UDP-glucose 4-epimerase (EC 5.1.3.2); UDP-N-acetylglucosamine 4-epimerase (EC 5.1.3.7). Genes: GALE (A0A8C4YU45)
  UDP-alpha-D-glucose = UDP-alpha-D-galactose [RHEA:22168]
  UDP-N-acetyl-alpha-D-glucosamine = UDP-N-acetyl-alpha-D-galactosamine [RHEA:20517]
